Thiamine metabolism - Candidatus Phycorickettsia trachydisci
KEGG pathway ptc00730
Organism: Candidatus Phycorickettsia trachydisci (Prokaryotes > Bacteria > Alphaproteobacteria > Phycorickettsia)
Projected from a reference pathway through KEGG orthologs, so not all of it need apply to this organism.
Class: Metabolism > Metabolism of cofactors and vitamins

Reactions
  Thiamin diphosphate => Thiamin triphosphate. Thiamin diphosphate + ADP <=> Thiamin triphosphate + AMP (R11319, EC 2.7.4.3). Catalysed by adenylate kinase: phytr_7770.
  [Enzyme]-cysteine + L-Cysteine => [Enzyme]-S-sulfanylcysteine. [Enzyme]-cysteine + L-Cysteine <=> [Enzyme]-S-sulfanylcysteine + L-Alanine (R07460, EC 2.8.1.7). Catalysed by cysteine desulfurase: phytr_5000, phytr_5010.
